A KEGG organism pathway
Organism: Xylella taiwanensis (Prokaryotes > Bacteria > other Gammaproteobacteria > Xylella)
The steps and any description are KEGG's general ones. This genome's genes are matched to them by orthology.

## Reaction sequence 1
Step 1: Pyruvate + Thiamin diphosphate => 2-(alpha-Hydroxyethyl)thiamine diphosphate. Pyruvate + Thiamin diphosphate <=> 2-(alpha-Hydroxyethyl)thiamine diphosphate + CO2 (R00014, EC 1.2.4.1). Catalysed by pyruvate dehydrogenase E1 component: aceE (AB672_04055).
Step 2: 2-(alpha-Hydroxyethyl)thiamine diphosphate + Enzyme N6-(lipoyl)lysine <=> [Dihydrolipoyllysine-residue acetyltransferase] S-acetyldihydrolipoyllysine + Thiamin diphosphate (R03270, EC 1.2.4.1). Catalysed by pyruvate dehydrogenase E1 component: aceE.
Step 3: [Dihydrolipoyllysine-residue acetyltransferase] S-acetyldihydrolipoyllysine <=> Acetyl-CoA + Enzyme N6-(dihydrolipoyl)lysine. Acetyl-CoA + Enzyme N6-(dihydrolipoyl)lysine <=> CoA + [Dihydrolipoyllysine-residue acetyltransferase] S-acetyldihydrolipoyllysine (R02569, EC 2.3.1.12). Catalysed by pyruvate dehydrogenase E2 component (dihydrolipoyllysine-residue acetyltransferase): AB672_11175.
- Alternative to steps 1-3: Pyruvate => Acetyl-CoA. Pyruvate + CoA + NAD+ <=> Acetyl-CoA + CO2 + NADH + H+ (R00209, EC 1.2.1.104). Catalysed by pyruvate dehydrogenase E1 component: aceE; dihydrolipoyl dehydrogenase: AB672_11180, AB672_07745; pyruvate dehydrogenase E2 component (dihydrolipoyllysine-residue acetyltransferase): AB672_11175.
Step 4: Enzyme N6-(dihydrolipoyl)lysine <=> Enzyme N6-(lipoyl)lysine. Enzyme N6-(dihydrolipoyl)lysine + NAD+ <=> Enzyme N6-(lipoyl)lysine + NADH + H+ (R07618, EC 1.8.1.4). Catalysed by dihydrolipoyl dehydrogenase: AB672_11180, AB672_07745.

## Reaction sequence 2 (genes listed for only part of it)
Step 1: alpha-D-Glucose => alpha-D-Glucose 6-phosphate. ATP + alpha-D-Glucose <=> ADP + alpha-D-Glucose 6-phosphate (R01786, EC 2.7.1.2). Catalysed by glucokinase: AB672_02240, AB672_08190.
Step 2: alpha-D-Glucose 6-phosphate <=> D-Fructose 6-phosphate (R13199, EC 5.3.1.9). Catalysed by glucose-6-phosphate isomerase: AB672_01070.
Step 3: D-Fructose 6-phosphate => D-Fructose 1,6-bisphosphate. ATP + D-Fructose 6-phosphate <=> ADP + D-Fructose 1,6-bisphosphate (R00756, EC 2.7.1.11). Catalysed by ATP-dependent phosphofructokinase / diphosphate-dependent phosphofructokinase: AB672_01280.
Step 4: D-Fructose 1,6-bisphosphate <=> Glycerone phosphate + D-Glyceraldehyde 3-phosphate (R01068, EC 4.1.2.13). Catalysed by fructose-bisphosphate aldolase, class I: AB672_11370.
Step 5: Glycerone phosphate <=> D-Glyceraldehyde 3-phosphate. D-Glyceraldehyde 3-phosphate <=> Glycerone phosphate (R01015, EC 5.3.1.1). Catalysed by triosephosphate isomerase (TIM): AB672_01445.
Step 6: D-Glyceraldehyde 3-phosphate <=> 3-Phospho-D-glyceroyl phosphate. D-Glyceraldehyde 3-phosphate + Orthophosphate + NAD+ <=> 3-Phospho-D-glyceroyl phosphate + NADH + H+ (R01061, EC 1.2.1.12). Catalysed by glyceraldehyde 3-phosphate dehydrogenase (phosphorylating): AB672_09250.
Step 7: 3-Phospho-D-glyceroyl phosphate <=> 3-Phospho-D-glycerate. Reaction R01512. No gene is listed for this step.
Step 8: 3-Phospho-D-glycerate <=> 2-Phospho-D-glycerate. 2-Phospho-D-glycerate <=> 3-Phospho-D-glycerate (R01518, EC 5.4.2.11). Catalysed by 2,3-bisphosphoglycerate-dependent phosphoglycerate mutase: gpmA (AB672_06240).
Step 9: 2-Phospho-D-glycerate <=> Phosphoenolpyruvate. 2-Phospho-D-glycerate <=> Phosphoenolpyruvate + H2O (R00658, EC 4.2.1.11). Catalysed by enolase 1/2/3: eno (AB672_03520).
Step 10: Phosphoenolpyruvate => Pyruvate. ATP + Pyruvate <=> ADP + Phosphoenolpyruvate (R00200, EC 2.7.1.40). Catalysed by pyruvate kinase: AB672_11380.

## Further reactions
- beta-D-Glucose => beta-D-Glucose 6-phosphate. ATP + beta-D-Glucose <=> ADP + beta-D-Glucose 6-phosphate (R01600, EC 2.7.1.2). Catalysed by glucokinase: AB672_02240, AB672_08190.
- alpha-D-Glucose 6-phosphate <=> beta-D-Glucose 6-phosphate (R02739, EC 5.1.3.15, 5.3.1.9). Catalysed by glucose-6-phosphate 1-epimerase: AB672_07505; glucose-6-phosphate isomerase: AB672_01070.
- alpha-D-Glucose 6-phosphate <=> beta-D-Fructose 6-phosphate (R02740, EC 5.3.1.9). Catalysed by glucose-6-phosphate isomerase: AB672_01070.
- D-Fructose 6-phosphate <=> D-Fructose 1,6-bisphosphate. Diphosphate + D-Fructose 6-phosphate <=> Orthophosphate + D-Fructose 1,6-bisphosphate (R00764, EC 2.7.1.90). Catalysed by ATP-dependent phosphofructokinase / diphosphate-dependent phosphofructokinase: AB672_01280.
- Pyruvate <=> Phosphoenolpyruvate. ATP + Pyruvate + H2O <=> AMP + Phosphoenolpyruvate + Orthophosphate (R00199, EC 2.7.9.2). Catalysed by pyruvate, water dikinase: AB672_03400.
- Acetate => Acetyl-CoA. ATP + Acetate + CoA <=> AMP + Diphosphate + Acetyl-CoA (R00235, EC 6.2.1.1). Catalysed by acetyl-CoA synthetase: AB672_07440.
- Ethanol <=> Acetaldehyde. Ethanol + NADP+ <=> Acetaldehyde + NADPH + H+ (R00746, EC 1.1.1.2). Catalysed by alcohol dehydrogenase (NADP+): AB672_04575, AB672_02745.
- D-Glucose 1-phosphate <=> alpha-D-Glucose 6-phosphate (R00959, EC 5.4.2.2). Catalysed by phosphomannomutase / phosphoglucomutase: AB672_00665, AB672_01195.

The pathway described above: Glycolysis / Gluconeogenesis - Xylella taiwanensis
KEGG pathway xtw00010
Class: Metabolism > Carbohydrate metabolism

Glycolysis is the process of converting glucose into pyruvate and generating small amounts of ATP (energy) and NADH (reducing power). It is a central pathway that produces important precursor metabolites: six-carbon compounds of glucose-6P and fructose-6P and three-carbon compounds of glycerone-P, glyceraldehyde-3P, glycerate-3P, phosphoenolpyruvate, and pyruvate. Acetyl-CoA, another important precursor metabolite, is produced by oxidative decarboxylation of pyruvate. When the enzyme genes of this pathway are examined in completely sequenced genomes, the reaction steps of three-carbon compounds from glycerone-P to pyruvate form a conserved core module, which is found in almost all organisms and which sometimes contains operon structures in bacterial genomes. Gluconeogenesis is a synthesis pathway of glucose from noncarbohydrate precursors. It is essentially a reversal of glycolysis with minor variations of alternative paths.

## Modules complete in this genome
- Pyruvate oxidation, pyruvate => acetyl-CoA (M00307)
